# Protein biosynthesis > ribosome biogenesis > rRNA biosynthesis > ITS2 rRNA removal > rRNA processing factor (APUM24)

Organism: Quercus lobata
Source: MapMan bin assignment (PLAZA 5.0)

Genes assigned to this bin (1):
- PUM24 (pumilio 24)

Identifier: 17.1.1.9.3
Parent bin: Protein biosynthesis > ribosome biogenesis > rRNA biosynthesis > ITS2 rRNA removal
